MapMan bin: Cell wall organisation > hemicellulose > xyloglucan > biosynthesis > 1,4-beta-glucan synthase (CSLC)
Species: Tripterygium wilfordii
Database: MapMan bin assignment (PLAZA 5.0)
Identifier: 21.2.1.1.1
Parent bin: Cell wall organisation > hemicellulose > xyloglucan > biosynthesis

Genes assigned to this bin (6):
TWI56G1412 TWI12G1037 TWI56G0735 TWI12G0635 TWI63G0974 TWI18G0960
